One subsystem of Hypericibacter-adhaerens (paromita98/RECONSTRUCTION-OF-GENOME-SCALE-METABOLIC-MODEL), a genome-scale metabolic model of Hypericibacter adhaerens: 31 reactions and 23 genes.

- H2O + NAD + L-Glutamate <=> H+ + NH3 + NADH + 2-Oxoglutarate in the cytosol. L-Glutamate:NAD+ oxidoreductase (deaminating) (EC 1.4.1.2), encoded by NZ_CP042582_1_5703044_5707666. KEGG R00243; MetaNetX MNXR100085.
- NAD + (S)-3-Hydroxybutyryl-CoA <=> H+ + NADH + Acetoacetyl-CoA in the cytosol. (S)-3-Hydroxybutanoyl-CoA:NAD+ oxidoreductase (EC 1.1.1.35), encoded by NZ_CP042582_1_2038860_2039690 or NZ_CP042582_1_4930486_4931340. KEGG R01975; MetaNetX MNXR100541.
- 2 Acetyl-CoA <=> CoA + Acetoacetyl-CoA in the cytosol. Acetyl-CoA:acetyl-CoA C-acetyltransferase (EC 2.3.1.9), encoded by NZ_CP042582_1_2041346_2042512 or NZ_CP042582_1_4502421_4503593 or NZ_CP042582_1_4973079_4971922 or NZ_CP042582_1_5308661_5309782 or NZ_CP042582_1_709560_708397. KEGG R00238; MetaNetX MNXR95194.
- Acetate + Acetoacetyl-CoA <=> Acetyl-CoA + Acetoacetate in the cytosol. Acetoacetyl-CoA:acetate CoA-transferase (EC 2.8.3.8), no gene assigned. KEGG R01359; MetaNetX MNXR95193.
- Acetyl-CoA + Butyryl-CoA <=> CoA + 3-Oxohexanoyl-CoA in the cytosol. butanoyl-CoA:acetyl-CoA C-butanoyltransferase (EC 2.3.1.9, 2.3.1.16), encoded by NZ_CP042582_1_4502391_4503671 or NZ_CP042582_1_4973085_4971922. KEGG R01177; MetaNetX MNXR95196.
- NAD + (S)-Hydroxyhexanoyl-CoA <=> H+ + NADH + 3-Oxohexanoyl-CoA in the cytosol. (S)-Hydroxyhexanoyl-CoA:NAD+ oxidoreductase (EC 1.1.1.35), encoded by NZ_CP042582_1_2038860_2039690 or NZ_CP042582_1_4930486_4931340. KEGG R04748; MetaNetX MNXR100543.
- Acetate + Butyryl-CoA <=> Acetyl-CoA + Butyrate in the cytosol. Butanoyl-CoA:acetate CoA-transferase (EC 2.8.3.8), no gene assigned. KEGG R01179; MetaNetX MNXR106854.
- H+ + Acetyl-CoA + 3-Hydroxy-5-oxohexanoate <=> Acetate + 3-Hydroxy-5-oxohexanoyl-CoA in the cytosol. 3-hydroxy-5-oxohexanoyl-CoA:acetate CoA-transferase (EC 2.8.3.8), no gene assigned. KEGG R07832; MetaNetX MNXR111417.
- Acetate + Acyl-CoA => H+ + Acetyl-CoA + Alkanate in the cytosol. Acyl-CoA:acetate CoA-transferase (EC 2.8.3.8), no gene assigned. KEGG R00393; MetaNetX MNXR106511.
- Acetyl-CoA + Hexanoate <=> Acetate + Hexanoyl-CoA in the cytosol. Acetyl-CoA:hexanoate-CoA transferase (EC 2.8.3.8), no gene assigned.
- (S)-3-Hydroxybutyryl-CoA <=> H2O + Crotonyl-CoA in the cytosol. (S)-3-Hydroxybutanoyl-CoA hydro-lyase (EC 4.2.1.55), encoded by NZ_CP042582_1_3232088_3231441 or NZ_CP042582_1_5069390_5068545. KEGG R03026; MetaNetX MNXR97883.
- (R)-3-Hydroxybutanoyl-CoA <=> H2O + Crotonyl-CoA in the cytosol. (3R)-3-Hydroxybutanoyl-CoA hydro-lyase (EC 4.2.1.55), encoded by NZ_CP042582_1_3232088_3231441 or NZ_CP042582_1_5069390_5068545. KEGG R03027; MetaNetX MNXR107898.
- H2O + H+ + Crotonyl-CoA <=> 3-Hydroxybutanoyl-CoA in the cytosol. rxn03874 (EC 4.2.1.55), encoded by NZ_CP042582_1_3232088_3231441 or NZ_CP042582_1_5069390_5068545. KEGG R05595; MetaNetX MNXR109706.
- 2 NADH + Crotonyl-CoA + 2 Oxidizedferredoxin => 2 NAD + Butyryl-CoA + 2 Reducedferredoxin in the cytosol. Butyryl-CoA dehydrogenase (Etf complex) (EC 1.3.1.109), encoded by NZ_CP042582_1_129529_130617 or NZ_CP042582_1_2119957_2121102 or NZ_CP042582_1_2266398_2267495 or NZ_CP042582_1_2273796_2274941 or NZ_CP042582_1_2707195_2706050 or NZ_CP042582_1_290827_291939 or NZ_CP042582_1_3042904_3044058 or NZ_CP042582_1_3381616_3380483 or NZ_CP042582_1_3826903_3828033 or NZ_CP042582_1_5764172_5763045.
- NAD + (S)-3-Hydroxyhexadecanoyl-CoA <=> H+ + NADH + 3-Oxopalmitoyl-CoA in the cytosol. (S)-3-Hydroxyhexadecanoyl-CoA:NAD+ oxidoreductase (EC 1.1.1.35), encoded by NZ_CP042582_1_2038860_2039690 or NZ_CP042582_1_4930486_4931340. KEGG R04737; MetaNetX MNXR100548.
- NAD + (S)-3-Hydroxydodecanoyl-CoA <=> H+ + NADH + 3-Oxododecanoyl-CoA in the cytosol. (S)-3-Hydroxydodecanoyl-CoA:NAD+ oxidoreductase (EC 1.1.1.35), encoded by NZ_CP042582_1_2038860_2039690 or NZ_CP042582_1_4930486_4931340. KEGG R04741; MetaNetX MNXR100546.
- NAD + (S)-Hydroxydecanoyl-CoA <=> H+ + NADH + 3-Oxodecanoyl-CoA in the cytosol. (S)-Hydroxydecanoyl-CoA:NAD+ oxidoreductase (EC 1.1.1.35), encoded by NZ_CP042582_1_2038860_2039690 or NZ_CP042582_1_4930486_4931340. KEGG R04743; MetaNetX MNXR100545.
- NAD + (S)-Hydroxyoctanoyl-CoA <=> H+ + NADH + 3-Oxooctanoyl-CoA in the cytosol. (S)-Hydroxyoctanoyl-CoA:NAD+ oxidoreductase (EC 1.1.1.35), encoded by NZ_CP042582_1_2038860_2039690 or NZ_CP042582_1_4930486_4931340. KEGG R04745; MetaNetX MNXR100544.
- NAD + 3alpha,7alpha,24-Trihydroxy-5beta-cholestanoyl-CoA <=> H+ + NADH + 3alpha,7alpha-Dihydroxy-5beta-24-oxocholestanoyl-CoA in the cytosol. 3alpha,7alpha,24-trihydroxy-5beta-cholestanoyl-CoA:NAD+ oxidoreductase (EC 1.1.1.35), encoded by NZ_CP042582_1_2038860_2039690 or NZ_CP042582_1_4930486_4931340. KEGG R04810; MetaNetX MNXR109134.
- NAD + 3alpha,7alpha,12alpha,24-Tetrahydroxy-5beta-cholestanoyl-CoA <=> H+ + NADH + 3alpha,7alpha,12alpha-Trihydroxy-5beta-24-oxocholestanoyl-CoA in the cytosol. 3alpha,7alpha,12alpha,24-tetrahydroxy-5beta-cholestanoyl-CoA:NAD+ oxidoreductase (EC 1.1.1.35), encoded by NZ_CP042582_1_2038860_2039690 or NZ_CP042582_1_4930486_4931340. KEGG R04812; MetaNetX MNXR109136.
- NAD + (24R,25R)-3alpha,7alpha,12alpha,24-Tetrahydroxy-5beta-cholestan-26- oyl-CoA <=> H+ + NADH + 3alpha,7alpha,12alpha-Trihydroxy-5beta-24-oxocholestanoyl-CoA in the cytosol. 3alpha,7alpha,12alpha,24-tetrahydroxy-5beta-cholestanoyl-CoA:NAD+ oxidoreductase (EC 1.1.1.35), encoded by NZ_CP042582_1_2038860_2039690 or NZ_CP042582_1_4930486_4931340.
- NAD + (Hydroxymethylphenyl)succinyl-CoA <=> H+ + NADH + Benzoylsuccinyl-CoA in the cytosol. (3S)-3-Hydroxyacyl-CoA:NAD+ oxidoreductase (EC 1.1.1.35), encoded by NZ_CP042582_1_2038860_2039690 or NZ_CP042582_1_4930486_4931340. KEGG R05575; MetaNetX MNXR109693.
- H+ + NADH + 3-Oxoadipyl-CoA => NAD + (3S)-3-Hydroxyadipyl-CoA in the cytosol. (S)-3-hydroxyacyl-CoA:NAD+ oxidoreductase (EC 1.1.1.35), encoded by NZ_CP042582_1_2038860_2039690 or NZ_CP042582_1_4930486_4931340. KEGG R06941; MetaNetX MNXR100555.
- NAD + (S)-3-Hydroxyacyl-CoA <=> H+ + NADH + 3-Oxoacyl-CoA in the cytosol. (3S)-3-Hydroxyacyl-CoA:NAD+ oxidoreductase (EC 1.1.1.35), encoded by NZ_CP042582_1_2038860_2039690 or NZ_CP042582_1_4930486_4931340. KEGG R01778; MetaNetX MNXR100551.
- H+ + NADH + 3-Oxotetradecanoyl-CoA => NAD + (S)-3-Hydroxytetradecanoyl-CoA in the cytosol. (S)-3-Hydroxytetradecanoyl-CoA:NAD+ oxidoreductase (EC 1.1.1.35), encoded by NZ_CP042582_1_2038860_2039690 or NZ_CP042582_1_4930486_4931340. KEGG R04739; MetaNetX MNXR100547.
- NAD + 3-Hydroxy-OPC8-CoA <=> H+ + NADH + 3-Oxo-OPC8-CoA in the cytosol. rxn07680 (EC 1.1.1.35), encoded by NZ_CP042582_1_2038860_2039690 or NZ_CP042582_1_4930486_4931340. KEGG R07890; MetaNetX MNXR111473.
- NAD + 3-Hydroxy-OPC6-CoA <=> H+ + NADH + 3-Oxo-OPC6-CoA in the cytosol. rxn07684 (EC 1.1.1.35), encoded by NZ_CP042582_1_2038860_2039690 or NZ_CP042582_1_4930486_4931340. KEGG R07894; MetaNetX MNXR111477.
- NAD + 3-Hydroxy-OPC4-CoA <=> H+ + NADH + 3-Oxo-OPC4-CoA in the cytosol. rxn07688 (EC 1.1.1.35), encoded by NZ_CP042582_1_2038860_2039690 or NZ_CP042582_1_4930486_4931340. KEGG R07898; MetaNetX MNXR111481.
- NAD + 3-Hydroxy-5-methylhex-4-enoyl-CoA <=> H+ + NADH + 5-Methyl-3-oxo-4-hexenoyl-CoA in the cytosol. 3-hydroxy-5-methylhex-4-enoyl-CoA:NAD+ oxidoreductase (EC 1.1.1.35), encoded by NZ_CP042582_1_2038860_2039690 or NZ_CP042582_1_4930486_4931340. KEGG R08094; MetaNetX MNXR111673.
- NAD + (S)-3-Hydroxyoctadecanoyl-CoA => H+ + NADH + 3-Oxostearoyl-CoA in the cytosol. 3-hydroxyacyl-CoA dehydrogenase (3-oxooctadecanoyl-CoA) (EC 1.1.1.35), encoded by NZ_CP042582_1_2038860_2039690 or NZ_CP042582_1_4930486_4931340.
- NAD + (2R)-3-hydroxy-2-methylpropanoate <=> H+ + NADH + (2S)-2-methyl-3-oxopropanoate in the cytosol. 3-Hydroxy-2-methylpropanoate:NAD+ oxidoreductase (EC 1.1.1.35), encoded by NZ_CP042582_1_2038860_2039690 or NZ_CP042582_1_3379405_3378527 or NZ_CP042582_1_4930486_4931340.

Genes: NZ_CP042582_1_2041346_2042512, NZ_CP042582_1_4502421_4503593, NZ_CP042582_1_4973079_4971922, NZ_CP042582_1_5308661_5309782, NZ_CP042582_1_709560_708397, NZ_CP042582_1_5703044_5707666, NZ_CP042582_1_4502391_4503671, NZ_CP042582_1_4973085_4971922, NZ_CP042582_1_2038860_2039690, NZ_CP042582_1_4930486_4931340, NZ_CP042582_1_3232088_3231441, NZ_CP042582_1_5069390_5068545, NZ_CP042582_1_3379405_3378527, NZ_CP042582_1_129529_130617, NZ_CP042582_1_2119957_2121102, NZ_CP042582_1_2266398_2267495, NZ_CP042582_1_2273796_2274941, NZ_CP042582_1_2707195_2706050, NZ_CP042582_1_290827_291939, NZ_CP042582_1_3042904_3044058, NZ_CP042582_1_3381616_3380483, NZ_CP042582_1_3826903_3828033, NZ_CP042582_1_5764172_5763045

Subsystem: L-glutamate degradation V (via hydroxyglutarate)